Organism: Ictidomys tridecemlineatus
Source: Rat Genome Database Pathway Ontology annotations
Evidence codes: ISO sequence orthology

Genes annotated directly: ISO from SMPDB (5):
LOC101961588, Aox1, Maoa, Slc6a4, Maob

Pathway: citalopram pharmacokinetics pathway
The pathway of processing - absorption, distribution, metabolism or elimination - of citalopram. Genetic variations can result in changes in the availability of the drug.
Identifier: PW:0002117
Parent terms: is a citalopram drug pathway
